One subsystem of EMBL GEMs Poseidonocella pacifica DSM 29316, a genome-scale metabolic model of Poseidonocella pacifica DSM 29316: 7 reactions and 10 genes.
The model file names no subsystems; reactions are grouped by the subsystem or pathway that their identifiers have in BiGG, VMH, KEGG or MetaCyc, so a group may be only a fragment of its pathway.

1. Alanine racemase, EC 5.1.1.1
   L-Alanine ⇌ D-Alanine  (cytosol)
   Genes: WP_092059959.1 or WP_092066853.1

2. D-Amino acid dehydrogenase, EC 1.4.99.1
   D-Alanine + FAD + H2O → FADH2 + Ammonium + Pyruvate  (cytosol)
   Genes: WP_092059566.1

3. E L-alanine-alpha-keto acid aminotransferase, EC 2.6.1.12
   L-Alanine + Oxaloacetate ⇌ L-Aspartate + Pyruvate  (cytosol)
   Genes: WP_092061597.1

4. Asparagine synthetase, EC 6.3.1.1
   L-Aspartate + ATP + Ammonium → AMP + L-Asparagine + H+ + Diphosphate  (cytosol)
   Genes: WP_092063647.1

5. L-asparaginase, EC 3.5.1.38
   L-Asparagine + H2O → L-Aspartate + Ammonium  (cytosol)
   Genes: WP_092063647.1

6. Aspartate transaminase, EC 2.6.1.1
   2-Oxoglutarate + L-Aspartate ⇌ L-Glutamate + Oxaloacetate  (cytosol)
   Genes: WP_092060000.1 or WP_092060354.1 or WP_092061107.1 or WP_092065312.1 or WP_092066153.1

7. L-asparaginase, EC 3.5.1.38
   L-Asparagine + H2O → L-Aspartate + Ammonium  (periplasm)
   Genes: WP_092063647.1

Subsystem: Alanine and Aspartate Metabolism